Fatty acid biosynthesis in Sinocyclocheilus rhinocerous (part 2 of 2)

Class: Lipid metabolism. Proteins placed by automatic annotation (unreviewed entries).

Member: 3-hydroxyacyl-[acyl-carrier-protein] dehydratase (EC 4.2.1.59); 3-oxoacyl-[acyl-carrier-protein] reductase (EC 1.1.1.100); beta-ketoacyl-[acyl-carrier-protein] synthase I (EC 2.3.1.41); [acyl-carrier-protein] S-malonyltransferase (EC 2.3.1.39); enoyl-[acyl-carrier-protein] reductase (NADPH, Re-specific) (EC 1.3.1.39); enoyl-[acyl-carrier-protein] reductase (EC 1.3.1.104); oleoyl-[acyl-carrier-protein] hydrolase (EC 3.1.2.14); [acyl-carrier-protein] S-acetyltransferase (EC 2.3.1.38). Genes: LOC107722180 (A0A673IXC9), fasn (A0A673MK06)
  a (3R)-hydroxyacyl-[ACP] = a (2E)-enoyl-[ACP] + H2O [RHEA:13097]
  (3R)-hydroxydecanoyl-[ACP] = (2E)-decenoyl-[ACP] + H2O [RHEA:41860]
  a (3R)-hydroxyacyl-[ACP] + NADP(+) = a 3-oxoacyl-[ACP] + NADPH + H(+) [RHEA:17397]
  a fatty acyl-[ACP] + malonyl-[ACP] + H(+) = a 3-oxoacyl-[ACP] + holo-[ACP] + CO2 [RHEA:22836]
  holo-[ACP] + malonyl-CoA = malonyl-[ACP] + CoA [RHEA:41792]
  octanoyl-[ACP] + malonyl-[ACP] + H(+) = 3-oxodecanoyl-[ACP] + holo-[ACP] + CO2 [RHEA:41852]
  dodecanoyl-[ACP] + malonyl-[ACP] + H(+) = 3-oxotetradecanoyl-[ACP] + holo-[ACP] + CO2 [RHEA:41884]
  decanoyl-[ACP] + malonyl-[ACP] + H(+) = 3-oxododecanoyl-[ACP] + holo-[ACP] + CO2 [RHEA:41868]
  tetradecanoyl-[ACP] + malonyl-[ACP] + H(+) = 3-oxohexadecanoyl-[ACP] + holo-[ACP] + CO2 [RHEA:41900]
  hexanoyl-[ACP] + malonyl-[ACP] + H(+) = 3-oxooctanoyl-[ACP] + holo-[ACP] + CO2 [RHEA:41836]
  butanoyl-[ACP] + malonyl-[ACP] + H(+) = 3-oxohexanoyl-[ACP] + holo-[ACP] + CO2 [RHEA:41820]
  a 2,3-saturated acyl-[ACP] + NADP(+) = a (2E)-enoyl-[ACP] + NADPH + H(+) [RHEA:22564]
  (3R)-hydroxyhexadecanoyl-[ACP] = (2E)-hexadecenoyl-[ACP] + H2O [RHEA:41908]
  (3R)-hydroxydodecanoyl-[ACP] = (2E)-dodecenoyl-[ACP] + H2O [RHEA:41876]
  3-oxohexadecanoyl-[ACP] + NADPH + H(+) = (3R)-hydroxyhexadecanoyl-[ACP] + NADP(+) [RHEA:41904]
  (3R)-hydroxytetradecanoyl-[ACP] = (2E)-tetradecenoyl-[ACP] + H2O [RHEA:41892]
  (3R)-hydroxyoctanoyl-[ACP] = (2E)-octenoyl-[ACP] + H2O [RHEA:41844]
  (2E)-butenoyl-[ACP] + NADPH + H(+) = butanoyl-[ACP] + NADP(+) [RHEA:41812]
  3-oxohexanoyl-[ACP] + NADPH + H(+) = (3R)-hydroxyhexanoyl-[ACP] + NADP(+) [RHEA:41824]
  hexadecanoyl-[ACP] + malonyl-[ACP] + H(+) = 3-oxooctadecanoyl-[ACP] + holo-[ACP] + CO2 [RHEA:41916]
  (3R)-hydroxyhexanoyl-[ACP] = (2E)-hexenoyl-[ACP] + H2O [RHEA:41828]
  3-oxodecanoyl-[ACP] + NADPH + H(+) = (3R)-hydroxydecanoyl-[ACP] + NADP(+) [RHEA:41856]
  (3R)-hydroxybutanoyl-[ACP] = (2E)-butenoyl-[ACP] + H2O [RHEA:41808]
  3-oxooctanoyl-[ACP] + NADPH + H(+) = (3R)-hydroxyoctanoyl-[ACP] + NADP(+) [RHEA:41840]
  3-oxobutanoyl-[ACP] + NADPH + H(+) = (3R)-hydroxybutanoyl-[ACP] + NADP(+) [RHEA:41804]
  3-oxododecanoyl-[ACP] + NADPH + H(+) = (3R)-hydroxydodecanoyl-[ACP] + NADP(+) [RHEA:41872]
  (2E)-decenoyl-[ACP] + NADPH + H(+) = decanoyl-[ACP] + NADP(+) [RHEA:41864]
  (2E)-dodecenoyl-[ACP] + NADPH + H(+) = dodecanoyl-[ACP] + NADP(+) [RHEA:41880]
  acetyl-[ACP] + malonyl-[ACP] + H(+) = 3-oxobutanoyl-[ACP] + holo-[ACP] + CO2 [RHEA:41800]
  3-oxotetradecanoyl-[ACP] + NADPH + H(+) = (3R)-hydroxytetradecanoyl-[ACP] + NADP(+) [RHEA:41888]
  hexadecanoyl-[ACP] + H2O = hexadecanoate + holo-[ACP] + H(+) [RHEA:41932]
  (2E)-octenoyl-[ACP] + NADPH + H(+) = octanoyl-[ACP] + NADP(+) [RHEA:41848]
  (3R)-hydroxyoctadecanoyl-[ACP] = (2E)-octadecenoyl-[ACP] + H2O [RHEA:41924]
  (2E)-tetradecenoyl-[ACP] + NADPH + H(+) = tetradecanoyl-[ACP] + NADP(+) [RHEA:41896]
  (2E)-hexenoyl-[ACP] + NADPH + H(+) = hexanoyl-[ACP] + NADP(+) [RHEA:41832]
  (2E)-hexadecenoyl-[ACP] + NADPH + H(+) = hexadecanoyl-[ACP] + NADP(+) [RHEA:41912]
  3-oxooctadecanoyl-[ACP] + NADPH + H(+) = (3R)-hydroxyoctadecanoyl-[ACP] + NADP(+) [RHEA:41920]
  holo-[ACP] + acetyl-CoA = acetyl-[ACP] + CoA [RHEA:41788]
  tetradecanoyl-[ACP] + H2O = tetradecanoate + holo-[ACP] + H(+) [RHEA:30123]
  (2E)-octadecenoyl-[ACP] + NADPH + H(+) = octadecanoyl-[ACP] + NADP(+) [RHEA:41928]
Member: 3-hydroxyacyl-[acyl-carrier-protein] dehydratase (EC 4.2.1.59); 3-oxoacyl-[acyl-carrier-protein] reductase (EC 1.1.1.100); beta-ketoacyl-[acyl-carrier-protein] synthase I (EC 2.3.1.41); [acyl-carrier-protein] S-malonyltransferase (EC 2.3.1.39); enoyl-[acyl-carrier-protein] reductase (NADPH, Re-specific) (EC 1.3.1.39); enoyl-[acyl-carrier-protein] reductase (EC 1.3.1.104); oleoyl-[acyl-carrier-protein] hydrolase (EC 3.1.2.14); [acyl-carrier-protein] S-acetyltransferase (EC 2.3.1.38). Genes: LOC107722180 (A0A673JA75)
  a (3R)-hydroxyacyl-[ACP] = a (2E)-enoyl-[ACP] + H2O [RHEA:13097]
  (3R)-hydroxydecanoyl-[ACP] = (2E)-decenoyl-[ACP] + H2O [RHEA:41860]
  a (3R)-hydroxyacyl-[ACP] + NADP(+) = a 3-oxoacyl-[ACP] + NADPH + H(+) [RHEA:17397]
  a fatty acyl-[ACP] + malonyl-[ACP] + H(+) = a 3-oxoacyl-[ACP] + holo-[ACP] + CO2 [RHEA:22836]
  holo-[ACP] + malonyl-CoA = malonyl-[ACP] + CoA [RHEA:41792]
  decanoyl-[ACP] + malonyl-[ACP] + H(+) = 3-oxododecanoyl-[ACP] + holo-[ACP] + CO2 [RHEA:41868]
  octanoyl-[ACP] + malonyl-[ACP] + H(+) = 3-oxodecanoyl-[ACP] + holo-[ACP] + CO2 [RHEA:41852]
  tetradecanoyl-[ACP] + malonyl-[ACP] + H(+) = 3-oxohexadecanoyl-[ACP] + holo-[ACP] + CO2 [RHEA:41900]
  hexanoyl-[ACP] + malonyl-[ACP] + H(+) = 3-oxooctanoyl-[ACP] + holo-[ACP] + CO2 [RHEA:41836]
  dodecanoyl-[ACP] + malonyl-[ACP] + H(+) = 3-oxotetradecanoyl-[ACP] + holo-[ACP] + CO2 [RHEA:41884]
  butanoyl-[ACP] + malonyl-[ACP] + H(+) = 3-oxohexanoyl-[ACP] + holo-[ACP] + CO2 [RHEA:41820]
  a 2,3-saturated acyl-[ACP] + NADP(+) = a (2E)-enoyl-[ACP] + NADPH + H(+) [RHEA:22564]
  (3R)-hydroxyhexadecanoyl-[ACP] = (2E)-hexadecenoyl-[ACP] + H2O [RHEA:41908]
  (3R)-hydroxytetradecanoyl-[ACP] = (2E)-tetradecenoyl-[ACP] + H2O [RHEA:41892]
  3-oxohexanoyl-[ACP] + NADPH + H(+) = (3R)-hydroxyhexanoyl-[ACP] + NADP(+) [RHEA:41824]
  hexadecanoyl-[ACP] + malonyl-[ACP] + H(+) = 3-oxooctadecanoyl-[ACP] + holo-[ACP] + CO2 [RHEA:41916]
  (3R)-hydroxyoctanoyl-[ACP] = (2E)-octenoyl-[ACP] + H2O [RHEA:41844]
  (3R)-hydroxybutanoyl-[ACP] = (2E)-butenoyl-[ACP] + H2O [RHEA:41808]
  (3R)-hydroxyhexanoyl-[ACP] = (2E)-hexenoyl-[ACP] + H2O [RHEA:41828]
  3-oxodecanoyl-[ACP] + NADPH + H(+) = (3R)-hydroxydecanoyl-[ACP] + NADP(+) [RHEA:41856]
  (3R)-hydroxydodecanoyl-[ACP] = (2E)-dodecenoyl-[ACP] + H2O [RHEA:41876]
  3-oxobutanoyl-[ACP] + NADPH + H(+) = (3R)-hydroxybutanoyl-[ACP] + NADP(+) [RHEA:41804]
  3-oxooctanoyl-[ACP] + NADPH + H(+) = (3R)-hydroxyoctanoyl-[ACP] + NADP(+) [RHEA:41840]
  3-oxohexadecanoyl-[ACP] + NADPH + H(+) = (3R)-hydroxyhexadecanoyl-[ACP] + NADP(+) [RHEA:41904]
  (2E)-butenoyl-[ACP] + NADPH + H(+) = butanoyl-[ACP] + NADP(+) [RHEA:41812]
  hexadecanoyl-[ACP] + H2O = hexadecanoate + holo-[ACP] + H(+) [RHEA:41932]
  holo-[ACP] + acetyl-CoA = acetyl-[ACP] + CoA [RHEA:41788]
  3-oxooctadecanoyl-[ACP] + NADPH + H(+) = (3R)-hydroxyoctadecanoyl-[ACP] + NADP(+) [RHEA:41920]
  tetradecanoyl-[ACP] + H2O = tetradecanoate + holo-[ACP] + H(+) [RHEA:30123]
  (2E)-octadecenoyl-[ACP] + NADPH + H(+) = octadecanoyl-[ACP] + NADP(+) [RHEA:41928]
  (2E)-hexenoyl-[ACP] + NADPH + H(+) = hexanoyl-[ACP] + NADP(+) [RHEA:41832]
  (2E)-hexadecenoyl-[ACP] + NADPH + H(+) = hexadecanoyl-[ACP] + NADP(+) [RHEA:41912]
  (2E)-octenoyl-[ACP] + NADPH + H(+) = octanoyl-[ACP] + NADP(+) [RHEA:41848]
  (3R)-hydroxyoctadecanoyl-[ACP] = (2E)-octadecenoyl-[ACP] + H2O [RHEA:41924]
  (2E)-tetradecenoyl-[ACP] + NADPH + H(+) = tetradecanoyl-[ACP] + NADP(+) [RHEA:41896]
  3-oxododecanoyl-[ACP] + NADPH + H(+) = (3R)-hydroxydodecanoyl-[ACP] + NADP(+) [RHEA:41872]
  acetyl-[ACP] + malonyl-[ACP] + H(+) = 3-oxobutanoyl-[ACP] + holo-[ACP] + CO2 [RHEA:41800]
  3-oxotetradecanoyl-[ACP] + NADPH + H(+) = (3R)-hydroxytetradecanoyl-[ACP] + NADP(+) [RHEA:41888]
  (2E)-decenoyl-[ACP] + NADPH + H(+) = decanoyl-[ACP] + NADP(+) [RHEA:41864]
  (2E)-dodecenoyl-[ACP] + NADPH + H(+) = dodecanoyl-[ACP] + NADP(+) [RHEA:41880]
Member: 3-hydroxyacyl-[acyl-carrier-protein] dehydratase (EC 4.2.1.59); 3-oxoacyl-[acyl-carrier-protein] reductase (EC 1.1.1.100); beta-ketoacyl-[acyl-carrier-protein] synthase I (EC 2.3.1.41); [acyl-carrier-protein] S-malonyltransferase (EC 2.3.1.39); enoyl-[acyl-carrier-protein] reductase (NADPH, Re-specific) (EC 1.3.1.39); enoyl-[acyl-carrier-protein] reductase (EC 1.3.1.104); [acyl-carrier-protein] S-acetyltransferase (EC 2.3.1.38); oleoyl-[acyl-carrier-protein] hydrolase (EC 3.1.2.14). Genes: fasn (A0A673MF71)
  a (3R)-hydroxyacyl-[ACP] = a (2E)-enoyl-[ACP] + H2O [RHEA:13097]
  (3R)-hydroxydecanoyl-[ACP] = (2E)-decenoyl-[ACP] + H2O [RHEA:41860]
  a (3R)-hydroxyacyl-[ACP] + NADP(+) = a 3-oxoacyl-[ACP] + NADPH + H(+) [RHEA:17397]
  a fatty acyl-[ACP] + malonyl-[ACP] + H(+) = a 3-oxoacyl-[ACP] + holo-[ACP] + CO2 [RHEA:22836]
  holo-[ACP] + malonyl-CoA = malonyl-[ACP] + CoA [RHEA:41792]
  decanoyl-[ACP] + malonyl-[ACP] + H(+) = 3-oxododecanoyl-[ACP] + holo-[ACP] + CO2 [RHEA:41868]
  tetradecanoyl-[ACP] + malonyl-[ACP] + H(+) = 3-oxohexadecanoyl-[ACP] + holo-[ACP] + CO2 [RHEA:41900]
  octanoyl-[ACP] + malonyl-[ACP] + H(+) = 3-oxodecanoyl-[ACP] + holo-[ACP] + CO2 [RHEA:41852]
  hexanoyl-[ACP] + malonyl-[ACP] + H(+) = 3-oxooctanoyl-[ACP] + holo-[ACP] + CO2 [RHEA:41836]
  dodecanoyl-[ACP] + malonyl-[ACP] + H(+) = 3-oxotetradecanoyl-[ACP] + holo-[ACP] + CO2 [RHEA:41884]
  butanoyl-[ACP] + malonyl-[ACP] + H(+) = 3-oxohexanoyl-[ACP] + holo-[ACP] + CO2 [RHEA:41820]
  a 2,3-saturated acyl-[ACP] + NADP(+) = a (2E)-enoyl-[ACP] + NADPH + H(+) [RHEA:22564]
  (3R)-hydroxyhexadecanoyl-[ACP] = (2E)-hexadecenoyl-[ACP] + H2O [RHEA:41908]
  3-oxooctanoyl-[ACP] + NADPH + H(+) = (3R)-hydroxyoctanoyl-[ACP] + NADP(+) [RHEA:41840]
  (3R)-hydroxyhexanoyl-[ACP] = (2E)-hexenoyl-[ACP] + H2O [RHEA:41828]
  3-oxodecanoyl-[ACP] + NADPH + H(+) = (3R)-hydroxydecanoyl-[ACP] + NADP(+) [RHEA:41856]
  3-oxohexanoyl-[ACP] + NADPH + H(+) = (3R)-hydroxyhexanoyl-[ACP] + NADP(+) [RHEA:41824]
  hexadecanoyl-[ACP] + malonyl-[ACP] + H(+) = 3-oxooctadecanoyl-[ACP] + holo-[ACP] + CO2 [RHEA:41916]
  (3R)-hydroxytetradecanoyl-[ACP] = (2E)-tetradecenoyl-[ACP] + H2O [RHEA:41892]
  (3R)-hydroxybutanoyl-[ACP] = (2E)-butenoyl-[ACP] + H2O [RHEA:41808]
  3-oxobutanoyl-[ACP] + NADPH + H(+) = (3R)-hydroxybutanoyl-[ACP] + NADP(+) [RHEA:41804]
  (2E)-butenoyl-[ACP] + NADPH + H(+) = butanoyl-[ACP] + NADP(+) [RHEA:41812]
  (3R)-hydroxyoctanoyl-[ACP] = (2E)-octenoyl-[ACP] + H2O [RHEA:41844]
  (3R)-hydroxydodecanoyl-[ACP] = (2E)-dodecenoyl-[ACP] + H2O [RHEA:41876]
  3-oxohexadecanoyl-[ACP] + NADPH + H(+) = (3R)-hydroxyhexadecanoyl-[ACP] + NADP(+) [RHEA:41904]
  3-oxooctadecanoyl-[ACP] + NADPH + H(+) = (3R)-hydroxyoctadecanoyl-[ACP] + NADP(+) [RHEA:41920]
  holo-[ACP] + acetyl-CoA = acetyl-[ACP] + CoA [RHEA:41788]
  (2E)-tetradecenoyl-[ACP] + NADPH + H(+) = tetradecanoyl-[ACP] + NADP(+) [RHEA:41896]
  (2E)-hexenoyl-[ACP] + NADPH + H(+) = hexanoyl-[ACP] + NADP(+) [RHEA:41832]
  (2E)-hexadecenoyl-[ACP] + NADPH + H(+) = hexadecanoyl-[ACP] + NADP(+) [RHEA:41912]
  tetradecanoyl-[ACP] + H2O = tetradecanoate + holo-[ACP] + H(+) [RHEA:30123]
  (2E)-octadecenoyl-[ACP] + NADPH + H(+) = octadecanoyl-[ACP] + NADP(+) [RHEA:41928]
  3-oxododecanoyl-[ACP] + NADPH + H(+) = (3R)-hydroxydodecanoyl-[ACP] + NADP(+) [RHEA:41872]
  hexadecanoyl-[ACP] + H2O = hexadecanoate + holo-[ACP] + H(+) [RHEA:41932]
  acetyl-[ACP] + malonyl-[ACP] + H(+) = 3-oxobutanoyl-[ACP] + holo-[ACP] + CO2 [RHEA:41800]
  3-oxotetradecanoyl-[ACP] + NADPH + H(+) = (3R)-hydroxytetradecanoyl-[ACP] + NADP(+) [RHEA:41888]
  (2E)-decenoyl-[ACP] + NADPH + H(+) = decanoyl-[ACP] + NADP(+) [RHEA:41864]
  (2E)-dodecenoyl-[ACP] + NADPH + H(+) = dodecanoyl-[ACP] + NADP(+) [RHEA:41880]
  (2E)-octenoyl-[ACP] + NADPH + H(+) = octanoyl-[ACP] + NADP(+) [RHEA:41848]
  (3R)-hydroxyoctadecanoyl-[ACP] = (2E)-octadecenoyl-[ACP] + H2O [RHEA:41924]
Member: 3-hydroxyacyl-[acyl-carrier-protein] dehydratase (EC 4.2.1.59); 3-oxoacyl-[acyl-carrier-protein] reductase (EC 1.1.1.100); beta-ketoacyl-[acyl-carrier-protein] synthase I (EC 2.3.1.41); [acyl-carrier-protein] S-malonyltransferase (EC 2.3.1.39); enoyl-[acyl-carrier-protein] reductase (NADPH, Re-specific) (EC 1.3.1.39); enoyl-[acyl-carrier-protein] reductase (EC 1.3.1.104); [acyl-carrier-protein] S-acetyltransferase (EC 2.3.1.38); oleoyl-[acyl-carrier-protein] hydrolase (EC 3.1.2.14). Genes: LOC107722180 (A0A673J2K0)
  a (3R)-hydroxyacyl-[ACP] = a (2E)-enoyl-[ACP] + H2O [RHEA:13097]
  (3R)-hydroxydecanoyl-[ACP] = (2E)-decenoyl-[ACP] + H2O [RHEA:41860]
  a (3R)-hydroxyacyl-[ACP] + NADP(+) = a 3-oxoacyl-[ACP] + NADPH + H(+) [RHEA:17397]
  a fatty acyl-[ACP] + malonyl-[ACP] + H(+) = a 3-oxoacyl-[ACP] + holo-[ACP] + CO2 [RHEA:22836]
  holo-[ACP] + malonyl-CoA = malonyl-[ACP] + CoA [RHEA:41792]
  decanoyl-[ACP] + malonyl-[ACP] + H(+) = 3-oxododecanoyl-[ACP] + holo-[ACP] + CO2 [RHEA:41868]
  tetradecanoyl-[ACP] + malonyl-[ACP] + H(+) = 3-oxohexadecanoyl-[ACP] + holo-[ACP] + CO2 [RHEA:41900]
  dodecanoyl-[ACP] + malonyl-[ACP] + H(+) = 3-oxotetradecanoyl-[ACP] + holo-[ACP] + CO2 [RHEA:41884]
  hexanoyl-[ACP] + malonyl-[ACP] + H(+) = 3-oxooctanoyl-[ACP] + holo-[ACP] + CO2 [RHEA:41836]
  octanoyl-[ACP] + malonyl-[ACP] + H(+) = 3-oxodecanoyl-[ACP] + holo-[ACP] + CO2 [RHEA:41852]
  butanoyl-[ACP] + malonyl-[ACP] + H(+) = 3-oxohexanoyl-[ACP] + holo-[ACP] + CO2 [RHEA:41820]
  a 2,3-saturated acyl-[ACP] + NADP(+) = a (2E)-enoyl-[ACP] + NADPH + H(+) [RHEA:22564]
  (3R)-hydroxyhexadecanoyl-[ACP] = (2E)-hexadecenoyl-[ACP] + H2O [RHEA:41908]
  (3R)-hydroxytetradecanoyl-[ACP] = (2E)-tetradecenoyl-[ACP] + H2O [RHEA:41892]
  3-oxooctanoyl-[ACP] + NADPH + H(+) = (3R)-hydroxyoctanoyl-[ACP] + NADP(+) [RHEA:41840]
  (3R)-hydroxydodecanoyl-[ACP] = (2E)-dodecenoyl-[ACP] + H2O [RHEA:41876]
  (3R)-hydroxyhexanoyl-[ACP] = (2E)-hexenoyl-[ACP] + H2O [RHEA:41828]
  3-oxodecanoyl-[ACP] + NADPH + H(+) = (3R)-hydroxydecanoyl-[ACP] + NADP(+) [RHEA:41856]
  (2E)-butenoyl-[ACP] + NADPH + H(+) = butanoyl-[ACP] + NADP(+) [RHEA:41812]
  (3R)-hydroxybutanoyl-[ACP] = (2E)-butenoyl-[ACP] + H2O [RHEA:41808]
  (3R)-hydroxyoctanoyl-[ACP] = (2E)-octenoyl-[ACP] + H2O [RHEA:41844]
  3-oxohexanoyl-[ACP] + NADPH + H(+) = (3R)-hydroxyhexanoyl-[ACP] + NADP(+) [RHEA:41824]
  hexadecanoyl-[ACP] + malonyl-[ACP] + H(+) = 3-oxooctadecanoyl-[ACP] + holo-[ACP] + CO2 [RHEA:41916]
  3-oxohexadecanoyl-[ACP] + NADPH + H(+) = (3R)-hydroxyhexadecanoyl-[ACP] + NADP(+) [RHEA:41904]
  3-oxobutanoyl-[ACP] + NADPH + H(+) = (3R)-hydroxybutanoyl-[ACP] + NADP(+) [RHEA:41804]
  holo-[ACP] + acetyl-CoA = acetyl-[ACP] + CoA [RHEA:41788]
  tetradecanoyl-[ACP] + H2O = tetradecanoate + holo-[ACP] + H(+) [RHEA:30123]
  3-oxooctadecanoyl-[ACP] + NADPH + H(+) = (3R)-hydroxyoctadecanoyl-[ACP] + NADP(+) [RHEA:41920]
  (2E)-decenoyl-[ACP] + NADPH + H(+) = decanoyl-[ACP] + NADP(+) [RHEA:41864]
  (2E)-dodecenoyl-[ACP] + NADPH + H(+) = dodecanoyl-[ACP] + NADP(+) [RHEA:41880]
  hexadecanoyl-[ACP] + H2O = hexadecanoate + holo-[ACP] + H(+) [RHEA:41932]
  acetyl-[ACP] + malonyl-[ACP] + H(+) = 3-oxobutanoyl-[ACP] + holo-[ACP] + CO2 [RHEA:41800]
  3-oxotetradecanoyl-[ACP] + NADPH + H(+) = (3R)-hydroxytetradecanoyl-[ACP] + NADP(+) [RHEA:41888]
  (2E)-octadecenoyl-[ACP] + NADPH + H(+) = octadecanoyl-[ACP] + NADP(+) [RHEA:41928]
  (2E)-octenoyl-[ACP] + NADPH + H(+) = octanoyl-[ACP] + NADP(+) [RHEA:41848]
  (3R)-hydroxyoctadecanoyl-[ACP] = (2E)-octadecenoyl-[ACP] + H2O [RHEA:41924]
  3-oxododecanoyl-[ACP] + NADPH + H(+) = (3R)-hydroxydodecanoyl-[ACP] + NADP(+) [RHEA:41872]
  (2E)-hexenoyl-[ACP] + NADPH + H(+) = hexanoyl-[ACP] + NADP(+) [RHEA:41832]
  (2E)-hexadecenoyl-[ACP] + NADPH + H(+) = hexadecanoyl-[ACP] + NADP(+) [RHEA:41912]
  (2E)-tetradecenoyl-[ACP] + NADPH + H(+) = tetradecanoyl-[ACP] + NADP(+) [RHEA:41896]
Member: 3-hydroxyacyl-[acyl-carrier-protein] dehydratase (EC 4.2.1.59); 3-oxoacyl-[acyl-carrier-protein] reductase (EC 1.1.1.100); beta-ketoacyl-[acyl-carrier-protein] synthase I (EC 2.3.1.41); [acyl-carrier-protein] S-malonyltransferase (EC 2.3.1.39); enoyl-[acyl-carrier-protein] reductase (NADPH, Re-specific) (EC 1.3.1.39); enoyl-[acyl-carrier-protein] reductase (EC 1.3.1.104); oleoyl-[acyl-carrier-protein] hydrolase (EC 3.1.2.14); [acyl-carrier-protein] S-acetyltransferase (EC 2.3.1.38). Genes: LOC107722180 (A0A673IZX3)
  a (3R)-hydroxyacyl-[ACP] = a (2E)-enoyl-[ACP] + H2O [RHEA:13097]
  (3R)-hydroxydecanoyl-[ACP] = (2E)-decenoyl-[ACP] + H2O [RHEA:41860]
  a (3R)-hydroxyacyl-[ACP] + NADP(+) = a 3-oxoacyl-[ACP] + NADPH + H(+) [RHEA:17397]
  a fatty acyl-[ACP] + malonyl-[ACP] + H(+) = a 3-oxoacyl-[ACP] + holo-[ACP] + CO2 [RHEA:22836]
  holo-[ACP] + malonyl-CoA = malonyl-[ACP] + CoA [RHEA:41792]
  dodecanoyl-[ACP] + malonyl-[ACP] + H(+) = 3-oxotetradecanoyl-[ACP] + holo-[ACP] + CO2 [RHEA:41884]
  hexanoyl-[ACP] + malonyl-[ACP] + H(+) = 3-oxooctanoyl-[ACP] + holo-[ACP] + CO2 [RHEA:41836]
  octanoyl-[ACP] + malonyl-[ACP] + H(+) = 3-oxodecanoyl-[ACP] + holo-[ACP] + CO2 [RHEA:41852]
  tetradecanoyl-[ACP] + malonyl-[ACP] + H(+) = 3-oxohexadecanoyl-[ACP] + holo-[ACP] + CO2 [RHEA:41900]
  decanoyl-[ACP] + malonyl-[ACP] + H(+) = 3-oxododecanoyl-[ACP] + holo-[ACP] + CO2 [RHEA:41868]
  butanoyl-[ACP] + malonyl-[ACP] + H(+) = 3-oxohexanoyl-[ACP] + holo-[ACP] + CO2 [RHEA:41820]
  a 2,3-saturated acyl-[ACP] + NADP(+) = a (2E)-enoyl-[ACP] + NADPH + H(+) [RHEA:22564]
  (3R)-hydroxyhexadecanoyl-[ACP] = (2E)-hexadecenoyl-[ACP] + H2O [RHEA:41908]
  3-oxohexadecanoyl-[ACP] + NADPH + H(+) = (3R)-hydroxyhexadecanoyl-[ACP] + NADP(+) [RHEA:41904]
  (3R)-hydroxyoctanoyl-[ACP] = (2E)-octenoyl-[ACP] + H2O [RHEA:41844]
  (2E)-butenoyl-[ACP] + NADPH + H(+) = butanoyl-[ACP] + NADP(+) [RHEA:41812]
  3-oxobutanoyl-[ACP] + NADPH + H(+) = (3R)-hydroxybutanoyl-[ACP] + NADP(+) [RHEA:41804]
  3-oxooctanoyl-[ACP] + NADPH + H(+) = (3R)-hydroxyoctanoyl-[ACP] + NADP(+) [RHEA:41840]
  (3R)-hydroxydodecanoyl-[ACP] = (2E)-dodecenoyl-[ACP] + H2O [RHEA:41876]
  (3R)-hydroxytetradecanoyl-[ACP] = (2E)-tetradecenoyl-[ACP] + H2O [RHEA:41892]
  (3R)-hydroxyhexanoyl-[ACP] = (2E)-hexenoyl-[ACP] + H2O [RHEA:41828]
  3-oxodecanoyl-[ACP] + NADPH + H(+) = (3R)-hydroxydecanoyl-[ACP] + NADP(+) [RHEA:41856]
  3-oxohexanoyl-[ACP] + NADPH + H(+) = (3R)-hydroxyhexanoyl-[ACP] + NADP(+) [RHEA:41824]
  hexadecanoyl-[ACP] + malonyl-[ACP] + H(+) = 3-oxooctadecanoyl-[ACP] + holo-[ACP] + CO2 [RHEA:41916]
  (3R)-hydroxybutanoyl-[ACP] = (2E)-butenoyl-[ACP] + H2O [RHEA:41808]
  (2E)-octadecenoyl-[ACP] + NADPH + H(+) = octadecanoyl-[ACP] + NADP(+) [RHEA:41928]
  (2E)-decenoyl-[ACP] + NADPH + H(+) = decanoyl-[ACP] + NADP(+) [RHEA:41864]
  (2E)-dodecenoyl-[ACP] + NADPH + H(+) = dodecanoyl-[ACP] + NADP(+) [RHEA:41880]
  (2E)-octenoyl-[ACP] + NADPH + H(+) = octanoyl-[ACP] + NADP(+) [RHEA:41848]
  (3R)-hydroxyoctadecanoyl-[ACP] = (2E)-octadecenoyl-[ACP] + H2O [RHEA:41924]
  (2E)-hexenoyl-[ACP] + NADPH + H(+) = hexanoyl-[ACP] + NADP(+) [RHEA:41832]
  (2E)-hexadecenoyl-[ACP] + NADPH + H(+) = hexadecanoyl-[ACP] + NADP(+) [RHEA:41912]
  tetradecanoyl-[ACP] + H2O = tetradecanoate + holo-[ACP] + H(+) [RHEA:30123]
  3-oxooctadecanoyl-[ACP] + NADPH + H(+) = (3R)-hydroxyoctadecanoyl-[ACP] + NADP(+) [RHEA:41920]
  (2E)-tetradecenoyl-[ACP] + NADPH + H(+) = tetradecanoyl-[ACP] + NADP(+) [RHEA:41896]
  acetyl-[ACP] + malonyl-[ACP] + H(+) = 3-oxobutanoyl-[ACP] + holo-[ACP] + CO2 [RHEA:41800]
  3-oxotetradecanoyl-[ACP] + NADPH + H(+) = (3R)-hydroxytetradecanoyl-[ACP] + NADP(+) [RHEA:41888]
  3-oxododecanoyl-[ACP] + NADPH + H(+) = (3R)-hydroxydodecanoyl-[ACP] + NADP(+) [RHEA:41872]
  holo-[ACP] + acetyl-CoA = acetyl-[ACP] + CoA [RHEA:41788]
  hexadecanoyl-[ACP] + H2O = hexadecanoate + holo-[ACP] + H(+) [RHEA:41932]
Member: 3-hydroxyacyl-[acyl-carrier-protein] dehydratase (EC 4.2.1.59); 3-oxoacyl-[acyl-carrier-protein] reductase (EC 1.1.1.100); beta-ketoacyl-[acyl-carrier-protein] synthase I (EC 2.3.1.41); [acyl-carrier-protein] S-malonyltransferase (EC 2.3.1.39); enoyl-[acyl-carrier-protein] reductase (NADPH, Re-specific) (EC 1.3.1.39); enoyl-[acyl-carrier-protein] reductase (EC 1.3.1.104); oleoyl-[acyl-carrier-protein] hydrolase (EC 3.1.2.14); [acyl-carrier-protein] S-acetyltransferase (EC 2.3.1.38). Genes: fasn (A0A673MMC1)
  a (3R)-hydroxyacyl-[ACP] = a (2E)-enoyl-[ACP] + H2O [RHEA:13097]
  (3R)-hydroxydecanoyl-[ACP] = (2E)-decenoyl-[ACP] + H2O [RHEA:41860]
  a (3R)-hydroxyacyl-[ACP] + NADP(+) = a 3-oxoacyl-[ACP] + NADPH + H(+) [RHEA:17397]
  a fatty acyl-[ACP] + malonyl-[ACP] + H(+) = a 3-oxoacyl-[ACP] + holo-[ACP] + CO2 [RHEA:22836]
  holo-[ACP] + malonyl-CoA = malonyl-[ACP] + CoA [RHEA:41792]
  tetradecanoyl-[ACP] + malonyl-[ACP] + H(+) = 3-oxohexadecanoyl-[ACP] + holo-[ACP] + CO2 [RHEA:41900]
  decanoyl-[ACP] + malonyl-[ACP] + H(+) = 3-oxododecanoyl-[ACP] + holo-[ACP] + CO2 [RHEA:41868]
  hexanoyl-[ACP] + malonyl-[ACP] + H(+) = 3-oxooctanoyl-[ACP] + holo-[ACP] + CO2 [RHEA:41836]
  octanoyl-[ACP] + malonyl-[ACP] + H(+) = 3-oxodecanoyl-[ACP] + holo-[ACP] + CO2 [RHEA:41852]
  dodecanoyl-[ACP] + malonyl-[ACP] + H(+) = 3-oxotetradecanoyl-[ACP] + holo-[ACP] + CO2 [RHEA:41884]
  butanoyl-[ACP] + malonyl-[ACP] + H(+) = 3-oxohexanoyl-[ACP] + holo-[ACP] + CO2 [RHEA:41820]
  a 2,3-saturated acyl-[ACP] + NADP(+) = a (2E)-enoyl-[ACP] + NADPH + H(+) [RHEA:22564]
  (3R)-hydroxyhexadecanoyl-[ACP] = (2E)-hexadecenoyl-[ACP] + H2O [RHEA:41908]
  (3R)-hydroxybutanoyl-[ACP] = (2E)-butenoyl-[ACP] + H2O [RHEA:41808]
  (3R)-hydroxyhexanoyl-[ACP] = (2E)-hexenoyl-[ACP] + H2O [RHEA:41828]
  3-oxodecanoyl-[ACP] + NADPH + H(+) = (3R)-hydroxydecanoyl-[ACP] + NADP(+) [RHEA:41856]
  3-oxooctanoyl-[ACP] + NADPH + H(+) = (3R)-hydroxyoctanoyl-[ACP] + NADP(+) [RHEA:41840]
  (3R)-hydroxytetradecanoyl-[ACP] = (2E)-tetradecenoyl-[ACP] + H2O [RHEA:41892]
  (2E)-butenoyl-[ACP] + NADPH + H(+) = butanoyl-[ACP] + NADP(+) [RHEA:41812]
  3-oxobutanoyl-[ACP] + NADPH + H(+) = (3R)-hydroxybutanoyl-[ACP] + NADP(+) [RHEA:41804]
  (3R)-hydroxydodecanoyl-[ACP] = (2E)-dodecenoyl-[ACP] + H2O [RHEA:41876]
  3-oxohexanoyl-[ACP] + NADPH + H(+) = (3R)-hydroxyhexanoyl-[ACP] + NADP(+) [RHEA:41824]
  hexadecanoyl-[ACP] + malonyl-[ACP] + H(+) = 3-oxooctadecanoyl-[ACP] + holo-[ACP] + CO2 [RHEA:41916]
  (3R)-hydroxyoctanoyl-[ACP] = (2E)-octenoyl-[ACP] + H2O [RHEA:41844]
  3-oxohexadecanoyl-[ACP] + NADPH + H(+) = (3R)-hydroxyhexadecanoyl-[ACP] + NADP(+) [RHEA:41904]
  3-oxooctadecanoyl-[ACP] + NADPH + H(+) = (3R)-hydroxyoctadecanoyl-[ACP] + NADP(+) [RHEA:41920]
  (2E)-octenoyl-[ACP] + NADPH + H(+) = octanoyl-[ACP] + NADP(+) [RHEA:41848]
  (3R)-hydroxyoctadecanoyl-[ACP] = (2E)-octadecenoyl-[ACP] + H2O [RHEA:41924]
  hexadecanoyl-[ACP] + H2O = hexadecanoate + holo-[ACP] + H(+) [RHEA:41932]
  (2E)-hexenoyl-[ACP] + NADPH + H(+) = hexanoyl-[ACP] + NADP(+) [RHEA:41832]
  (2E)-hexadecenoyl-[ACP] + NADPH + H(+) = hexadecanoyl-[ACP] + NADP(+) [RHEA:41912]
  (2E)-octadecenoyl-[ACP] + NADPH + H(+) = octadecanoyl-[ACP] + NADP(+) [RHEA:41928]
  holo-[ACP] + acetyl-CoA = acetyl-[ACP] + CoA [RHEA:41788]
  tetradecanoyl-[ACP] + H2O = tetradecanoate + holo-[ACP] + H(+) [RHEA:30123]
  3-oxododecanoyl-[ACP] + NADPH + H(+) = (3R)-hydroxydodecanoyl-[ACP] + NADP(+) [RHEA:41872]
  acetyl-[ACP] + malonyl-[ACP] + H(+) = 3-oxobutanoyl-[ACP] + holo-[ACP] + CO2 [RHEA:41800]
  3-oxotetradecanoyl-[ACP] + NADPH + H(+) = (3R)-hydroxytetradecanoyl-[ACP] + NADP(+) [RHEA:41888]
  (2E)-tetradecenoyl-[ACP] + NADPH + H(+) = tetradecanoyl-[ACP] + NADP(+) [RHEA:41896]
  (2E)-decenoyl-[ACP] + NADPH + H(+) = decanoyl-[ACP] + NADP(+) [RHEA:41864]
  (2E)-dodecenoyl-[ACP] + NADPH + H(+) = dodecanoyl-[ACP] + NADP(+) [RHEA:41880]
Member: very-long-chain 3-oxoacyl-CoA synthase (EC 2.3.1.199). Genes: LOC107752445 (A0A673FUX0), LOC107726252 (A0A673IPL2), LOC107709106 (A0A673J0T1), LOC107753833 (A0A673J6P0), LOC107713923 (A0A673K553), ELOVL7 (A0A673KKM2), LOC107732201 (A0A673MDU6), elovl7a (A0A673MJ19), LOC107710545 (A0A673NB52)
  a very-long-chain acyl-CoA + malonyl-CoA + H(+) = a very-long-chain 3-oxoacyl-CoA + CO2 + CoA [RHEA:32727]
Member: very-long-chain 3-oxoacyl-CoA synthase (EC 2.3.1.199). Genes: elovl6 (A0A673GHY2)
  a very-long-chain acyl-CoA + malonyl-CoA + H(+) = a very-long-chain 3-oxoacyl-CoA + CO2 + CoA [RHEA:32727]
  hexadecanoyl-CoA + malonyl-CoA + H(+) = 3-oxooctadecanoyl-CoA + CO2 + CoA [RHEA:35315]
  (9Z,12Z)-octadecadienoyl-CoA + malonyl-CoA + H(+) = (11Z,14Z)-3-oxoicosa-11,14-dienoyl-CoA + CO2 + CoA [RHEA:36503]
  (9Z)-octadecenoyl-CoA + malonyl-CoA + H(+) = 3-oxo-(11Z)-eicosenoyl-CoA + CO2 + CoA [RHEA:36511]
  (9Z,12Z,15Z)-octadecatrienoyl-CoA + malonyl-CoA + H(+) = (11Z,14Z,17Z)-3-oxoeicosatrienoyl-CoA + CO2 + CoA [RHEA:36523]
  (9Z)-hexadecenoyl-CoA + malonyl-CoA + H(+) = 3-oxo-(11Z)-octadecenoyl-CoA + CO2 + CoA [RHEA:39675]
  tetradecanoyl-CoA + malonyl-CoA + H(+) = 3-oxohexadecanoyl-CoA + CO2 + CoA [RHEA:39167]
  dodecanoyl-CoA + malonyl-CoA + H(+) = 3-oxotetradecanoyl-CoA + CO2 + CoA [RHEA:60140]
Member: very-long-chain 3-oxoacyl-CoA synthase (EC 2.3.1.199). Genes: LOC107723810 (A0A673G8Y5), elovl6 (A0A673GIH6)
  a very-long-chain acyl-CoA + malonyl-CoA + H(+) = a very-long-chain 3-oxoacyl-CoA + CO2 + CoA [RHEA:32727]
  hexadecanoyl-CoA + malonyl-CoA + H(+) = 3-oxooctadecanoyl-CoA + CO2 + CoA [RHEA:35315]
  (9Z)-octadecenoyl-CoA + malonyl-CoA + H(+) = 3-oxo-(11Z)-eicosenoyl-CoA + CO2 + CoA [RHEA:36511]
  (9Z,12Z,15Z)-octadecatrienoyl-CoA + malonyl-CoA + H(+) = (11Z,14Z,17Z)-3-oxoeicosatrienoyl-CoA + CO2 + CoA [RHEA:36523]
  (9Z,12Z)-octadecadienoyl-CoA + malonyl-CoA + H(+) = (11Z,14Z)-3-oxoicosa-11,14-dienoyl-CoA + CO2 + CoA [RHEA:36503]
  (9Z)-hexadecenoyl-CoA + malonyl-CoA + H(+) = 3-oxo-(11Z)-octadecenoyl-CoA + CO2 + CoA [RHEA:39675]
  tetradecanoyl-CoA + malonyl-CoA + H(+) = 3-oxohexadecanoyl-CoA + CO2 + CoA [RHEA:39167]
  dodecanoyl-CoA + malonyl-CoA + H(+) = 3-oxotetradecanoyl-CoA + CO2 + CoA [RHEA:60140]
Member: very-long-chain 3-oxoacyl-CoA synthase (EC 2.3.1.199). Genes: LOC107723810 (A0A673GDS4)
  a very-long-chain acyl-CoA + malonyl-CoA + H(+) = a very-long-chain 3-oxoacyl-CoA + CO2 + CoA [RHEA:32727]
  hexadecanoyl-CoA + malonyl-CoA + H(+) = 3-oxooctadecanoyl-CoA + CO2 + CoA [RHEA:35315]
  (9Z)-octadecenoyl-CoA + malonyl-CoA + H(+) = 3-oxo-(11Z)-eicosenoyl-CoA + CO2 + CoA [RHEA:36511]
  (9Z,12Z,15Z)-octadecatrienoyl-CoA + malonyl-CoA + H(+) = (11Z,14Z,17Z)-3-oxoeicosatrienoyl-CoA + CO2 + CoA [RHEA:36523]
  (9Z,12Z)-octadecadienoyl-CoA + malonyl-CoA + H(+) = (11Z,14Z)-3-oxoicosa-11,14-dienoyl-CoA + CO2 + CoA [RHEA:36503]
  (9Z)-hexadecenoyl-CoA + malonyl-CoA + H(+) = 3-oxo-(11Z)-octadecenoyl-CoA + CO2 + CoA [RHEA:39675]
  dodecanoyl-CoA + malonyl-CoA + H(+) = 3-oxotetradecanoyl-CoA + CO2 + CoA [RHEA:60140]
  tetradecanoyl-CoA + malonyl-CoA + H(+) = 3-oxohexadecanoyl-CoA + CO2 + CoA [RHEA:39167]
Member: very-long-chain 3-oxoacyl-CoA synthase (EC 2.3.1.199). Genes: LOC107743581 (A0A673I0J2)
  a very-long-chain acyl-CoA + malonyl-CoA + H(+) = a very-long-chain 3-oxoacyl-CoA + CO2 + CoA [RHEA:32727]
  hexadecanoyl-CoA + malonyl-CoA + H(+) = 3-oxooctadecanoyl-CoA + CO2 + CoA [RHEA:35315]
  dodecanoyl-CoA + malonyl-CoA + H(+) = 3-oxotetradecanoyl-CoA + CO2 + CoA [RHEA:60140]
  tetradecanoyl-CoA + malonyl-CoA + H(+) = 3-oxohexadecanoyl-CoA + CO2 + CoA [RHEA:39167]
Member: [acyl-carrier-protein] S-malonyltransferase (EC 2.3.1.39). Genes: mcat (A0A673I7I9), fasn2 (A0A673J9V7), pks1 (A0A673JY79), LOC107725637 (A0A673L893), LOC107728144 (A0A673MH58)
  holo-[ACP] + malonyl-CoA = malonyl-[ACP] + CoA [RHEA:41792]
Member: very-long-chain (3R)-3-hydroxyacyl-CoA dehydratase (EC 4.2.1.134). Genes: hacd1 (A0A673G195), LOC107741899 (A0A673H200), LOC107714306 (A0A673JT84), LOC107738726 (A0A673LXJ0), hacd3 (A0A673NB02)
  a very-long-chain (3R)-3-hydroxyacyl-CoA = a very-long-chain (2E)-enoyl-CoA + H2O [RHEA:45812]
  (3R)-hydroxyhexadecanoyl-CoA = (2E)-hexadecenoyl-CoA + H2O [RHEA:39159]
